Coenzyme A biosynthesis in Soonwooa buanensis

Class: Cofactor biosynthesis. Proteins placed by automatic annotation (unreviewed entries).

Sub-pathway: CoA from (R)-pantothenate
Step 1 of 5: pantothenate kinase (EC 2.7.1.33). Genes: coaX (SAMN05660477_02542, A0A1T5G315)
  (R)-pantothenate + ATP = (R)-4'-phosphopantothenate + ADP + H(+) [RHEA:16373]
Step 3 of 5: phosphopantothenoylcysteine decarboxylase (EC 4.1.1.36); phosphopantothenate--cysteine ligase (CTP) (EC 6.3.2.5). Genes: coaBC (SAMN05660477_02559, A0A1T5G3E9)
  N-[(R)-4-phosphopantothenoyl]-L-cysteine + H(+) = (R)-4'-phosphopantetheine + CO2 [RHEA:16793]
  (R)-4'-phosphopantothenate + L-cysteine + CTP = N-[(R)-4-phosphopantothenoyl]-L-cysteine + CMP + diphosphate + H(+) [RHEA:19397]
Step 4 of 5: pantetheine-phosphate adenylyltransferase (EC 2.7.7.3). Genes: coaD (SAMN05660477_01617, A0A1T5EVS0)
  (R)-4'-phosphopantetheine + ATP + H(+) = 3'-dephospho-CoA + diphosphate [RHEA:19801]
Step 5 of 5: dephospho-CoA kinase (EC 2.7.1.24). Genes: coaE (SAMN05660477_00810, A0A1T5DL37)
  3'-dephospho-CoA + ATP = ADP + CoA + H(+) [RHEA:18245]
